AGORA2 Streptococcus salivarius DSM 20560: Pentose phosphate pathway
Organism: Streptococcus salivarius DSM 20560
10 reactions and 9 genes.

1. Phosphopentomutase (PPM), EC 5.4.2.-, 5.4.2.2, 5.4.2.7
   alpha-D-Ribose 1-phosphate <=> alpha-D-Ribose 5-phosphate  (cytosol)
   Genes: BUB10_RS02040
   MetaNetX MNXR103115

2. Phosphoribosylpyrophosphate Synthetase (PRPPS), EC 2.7.6.1
   ATP + alpha-D-Ribose 5-phosphate <=> AMP + H+ + 5-Phospho-alpha-D-ribose 1-diphosphate  (cytosol)
   Genes: BUB10_RS04590 or BUB10_RS09890
   MetaNetX MNXR103215

3. Ribose-5-Phosphate Isomerase (RPI), EC 5.3.1.6
   alpha-D-Ribose 5-phosphate <=> D-ribulose 5-phosphate(2-)  (cytosol)
   Genes: BUB10_RS02045
   MetaNetX MNXR104084

4. Ribulose 5-Phosphate 3-Epimerase (RPE), EC 5.1.3.1
   D-ribulose 5-phosphate(2-) <=> D-xylulose 5-phosphate(2-)  (cytosol)
   Genes: BUB10_RS02945
   KEGG R01529; MetaNetX MNXR104083

5. Transketolase (TKT1), EC 2.2.1.1
   alpha-D-Ribose 5-phosphate + D-xylulose 5-phosphate(2-) <=> Glyceraldehyde 3-phosphate + Sedoheptulose 7-phosphate  (cytosol)
   Genes: BUB10_RS06195
   MetaNetX MNXR104868

6. 2-Deoxy-D-ribose-5-phosphate acetaldehyde-lyase (DRPAr), EC 4.1.2.4
   2-deoxy-D-ribose 5-phosphate(2-) <=> Acetaldehyde + Glyceraldehyde 3-phosphate  (cytosol)
   Genes: BUB10_RS01075
   MetaNetX MNXR50871

7. Transketolase (TKT2), EC 2.2.1.1
   D-Erythrose 4-phosphate + D-xylulose 5-phosphate(2-) <=> D-Fructose 6-phosphate + Glyceraldehyde 3-phosphate  (cytosol)
   Genes: BUB10_RS06195
   KEGG R01830; MetaNetX MNXR104869

8. ATPSedoheptulose 7-phosphate 1-phosphotransferase (PFK_3), EC 2.7.1.11
   ATP + Sedoheptulose 7-phosphate => ADP + H+ + Sedoheptulose 1,7-bisphosphate  (cytosol)
   Genes: BUB10_RS02440
   MetaNetX MNXR4174

9. Sedoheptulose 1,7-bisphosphate D-glyceraldehyde-3-phosphate-lyase (FBA3), EC 4.1.2.13
   Sedoheptulose 1,7-bisphosphate <=> Dihydroxyacetone phosphate + D-Erythrose 4-phosphate  (cytosol)
   Genes: BUB10_RS07045
   MetaNetX MNXR2186

10. 2-Deoxy-D-Ribose 1-Phosphate 1, 5-Phosphomutase Ec:5.4.2.7 (r0570)
   2-Deoxy-D-ribose 1-phosphate <=> 2-deoxy-D-ribose 5-phosphate(2-)  (cytosol)
   Genes: BUB10_RS02040
   MetaNetX MNXR4396